cyanide detoxification I

Organism: Cucumis sativus
Source: CucumberCyc enzyme list, placed on PMN pathways by enzyme name (computationally predicted pathway/genome database)

Identifier: ASPSYNII-PWY
Synonyms: asparagine biosynthesis II; β-cyanoalanine biosynthesis; cyanide detoxification
Pathway class: Degradation/Utilization/Assimilation - Other; L-asparagine Biosynthesis; Cyanide Detoxification
Linked pathways: hydrogen cyanide -> cyanide degradation
Evidence in the reference record: computational, curator inference
References: PMID 16786295, 11060302, 10889265

Summary (from the reference record of this pathway):
Since the early 1960s, studies have shown that C-14 labelled hydrocyanic acid can be incorporated to asparagine in the seedlings of an array of plants, including sorghum, barley, pea, flax, and soybean [PMID 4798760]. Enzymes that catalyze the two sequential reactions, β-cyanoalanine synthase and β-cyanoalanine hydrolase have been isolated and their enzyme activities have been confirmed in Arabidopsis and other higher plants[PMID 4627358, 11060302, 1055433, 10845460, 10889265]. However the significance of this pathway in asparagine biosynthesis is still not clear. It is argued that it may only serve a role in cyanide detoxification[PMID 4627358, 11060302]. Cyanide is toxic to all living cells. It is a by-product of ethylene biosynthesis in plants (see ethylene biosynthesis I (plants)) and is detoxified to β-cyanoalanine, a non-protein amino acid. β-cyanoalanine is wide-spread in higher plants and is neurotoxic to many animals. It can serve as a plant defense molecule against predators. In many plants, β-cyanoalanine can be further metabolized to asparagine and aspartate[PMID 11060302]. In addition to be a byproduct of ethylene biosynthesis, cyanide is also released from cyanogenic plants, as a defense mechanism (see linamarin degradation).

Reactions in order:
1. L-cysteine + hydrogen cyanide => hydrogen sulfide + 3-cyano-L-alanine + H+ (EC 4.4.1.9; L-3-CYANOALANINE-SYNTHASE-RXN)
   enzyme: beta-cyanoalanine synthase, encoded by Cucsa.135620
2. H+ + 2 H2O + 3-cyano-L-alanine => ammonium + L-aspartate (EC 3.5.5.4; 3.5.5.4-RXN)
   enzyme: beta-cyano-L-alanine nitrilase, encoded by Cucsa.319690
3. H+ + H2O + 3-cyano-L-alanine <=> L-asparagine (EC 4.2.1.65; 3-CYANOALANINE-HYDRATASE-RXN)
   enzyme: beta-cyano-L-alanine hydratase, encoded by Cucsa.319690
   follows step 1

Genes (2): Cucsa.135620, Cucsa.319690
